Biotin biosynthesis in Salibacterium salarium

Class: Cofactor biosynthesis. Proteins placed by automatic annotation (unreviewed entries).

Sub-pathway: 7,8-diaminononanoate from 8-amino-7-oxononanoate (SAM route)
Step 1 of 1: adenosylmethionine--8-amino-7-oxononanoate transaminase (EC 2.6.1.62). Genes: bioA (D7Z54_27700, A0A3R9PYY3)
  (8S)-8-amino-7-oxononanoate + S-adenosyl-L-methionine = S-adenosyl-4-methylsulfanyl-2-oxobutanoate + (7R,8S)-7,8-diammoniononanoate [RHEA:16861]

Sub-pathway: biotin from 7,8-diaminononanoate
Step 1 of 2: dethiobiotin synthase (EC 6.3.3.3). Genes: bioD (D7Z54_27710, A0A428MVD2)
  (7R,8S)-7,8-diammoniononanoate + CO2 + ATP = (4R,5S)-dethiobiotin + ADP + phosphate + 3 H(+) [RHEA:15805]
  (7R,8S)-8-amino-7-(carboxyamino)nonanoate + ATP = (4R,5S)-dethiobiotin + ADP + phosphate + H(+) [RHEA:63684]
Step 2 of 2: biotin synthase (EC 2.8.1.6). Genes: bioB (D7Z54_22700, A0A3R9RAQ5), bioB (D7Z54_30350, A0A428MTZ8)
  (4R,5S)-dethiobiotin + (sulfur carrier)-SH + 2 reduced [2Fe-2S]-[ferredoxin] + 2 S-adenosyl-L-methionine = (sulfur carrier)-H + biotin + 2 5'-deoxyadenosine + 2 L-methionine + 2 oxidized [2Fe-2S]-[ferredoxin] [RHEA:22060]

Not placed at a step:
Member: 8-amino-7-oxononanoate synthase (EC 2.3.1.47). Genes: bioF (D7Z54_27705, A0A428MVG1)
  6-carboxyhexanoyl-[ACP] + L-alanine + H(+) = (8S)-8-amino-7-oxononanoate + holo-[ACP] + CO2 [RHEA:42288]
